Hamamy Syndrome
Mus musculus, Rat Genome Database disease ontology annotations

Identifier: DOID:9006817
Synonyms: CRANIOFACIAL DYSPLASIA - OSTEOPENIA SYNDROME; HMMS; IRX5-RELATED CONDITION; severe hypertelorism with midface prominence, myopia, intellectual disability, and bone fragility; severe hypertelorism with midface prominence, myopia, mental retardation, and bone fragility
Parent terms: is a bone disease; is a intellectual disability; is a myopia; is a syndrome; is a Hypertelorism
Evidence codes: ISO sequence orthology

Genes annotated directly (1):
- Irx5 (Iroquois homeobox 5): ISO from CTD; ISO from OMIM; ISO from ClinVar PMID:25741868
